One subsystem of Paraburkholderia_fungorum_MAG_01_testmultiplegenomes (TheMEMOLab/SalmonMicrobialGenomeAtlas_SMGA), a genome-scale metabolic model of Paraburkholderia fungorum: 15 reactions and 12 genes.
The model file names no subsystems; reactions are grouped by the subsystem or pathway that their identifiers have in BiGG, VMH, KEGG or MetaCyc, so a group may be only a fragment of its pathway.

- H2O + S-Adenosyl-L-homocysteine ⇌ Adenosine + L-Homocysteine in the cytosol. S Adenosyl L homocysteine hydrolase (EC 3.3.1.1), encoded by Paraburkholderia_fungorum_MAG_01__testmultiplegenomes.RAST.CDS.1448.
- L-Homocysteine + 5-Methyltetrahydrofolate ⇌ L-Methionine + 5,6,7,8-Tetrahydrofolate in the cytosol. 5 Methyltetrahydrofolate L homocysteine S methyltransferase (EC 2.1.1.13), encoded by Paraburkholderia_fungorum_MAG_01__testmultiplegenomes.RAST.CDS.2437 or Paraburkholderia_fungorum_MAG_01__testmultiplegenomes.RAST.CDS.2436.
- ATP + H2O + L-Methionine → H+ + Phosphate + Diphosphate + S-Adenosyl-L-methionine in the cytosol. ATP L methionine S adenosyltransferase (EC 2.5.1.6), encoded by Paraburkholderia_fungorum_MAG_01__testmultiplegenomes.RAST.CDS.240.
- H2O + L-Methionine + Oxidized thioredoxin ⇌ Reduced thioredoxin + L-Methionine Sulfoxide in the cytosol. L methionine oxidized thioredoxin S oxidoreductase (EC 1.8.4.13, 1.8.4.14), encoded by Paraburkholderia_fungorum_MAG_01__testmultiplegenomes.RAST.CDS.580.
- O Acetyl L homoserine + Thiosulfate + Reduced thioredoxin → H+ + L-Homocysteine + Acetate + Sulfite + Oxidized thioredoxin in the cytosol. O acetyl L homoserine acetate lyase L homocysteine forming, encoded by Paraburkholderia_fungorum_MAG_01__testmultiplegenomes.RAST.CDS.160 or Paraburkholderia_fungorum_MAG_01__testmultiplegenomes.RAST.CDS.1930.
- O-Acetyl-L-serine + Thiosulfate ⇌ H+ + Acetate + S-Sulfo-L-cysteine in the cytosol. O3 Acetyl L serine acetate lyase adding hydrogen sulfide (EC 2.5.1.47, 2.5.1.48), encoded by Paraburkholderia_fungorum_MAG_01__testmultiplegenomes.RAST.CDS.1217.
- H2O + S-Adenosyl-L-homocysteine ⇌ Adenine + S-Ribosyl-L-homocysteine in the cytosol. S Adenosyl L homocysteine homocysteinylribohydrolase (EC 3.2.2.9), encoded by Paraburkholderia_fungorum_MAG_01__testmultiplegenomes.RAST.CDS.179.
- H2O + 5-Methylthioadenosine ⇌ Adenine + 5-Methylthio-D-ribose in the cytosol. Methylthioadenosine methylthioribohydrolase (EC 3.2.2.16, 3.2.2.9), encoded by Paraburkholderia_fungorum_MAG_01__testmultiplegenomes.RAST.CDS.179 and Paraburkholderia_fungorum_MAG_01__testmultiplegenomes.RAST.CDS.179.
- Hydrogen sulfide + O-Acetyl-L-serine → Acetate + L-Cysteine in the cytosol. O3 acetyl L serine hydrogen sulfide 2 amino 2 carboxyethyltransferase (EC 2.5.1.47, 2.5.1.65), encoded by Paraburkholderia_fungorum_MAG_01__testmultiplegenomes.RAST.CDS.1217.
- 2-Oxoglutarate + L-Cysteine ⇌ L-Glutamate + Mercaptopyruvate in the cytosol. L Cysteine 2 oxoglutarate aminotransferase (EC 2.6.1.1, 2.6.1.3), encoded by Paraburkholderia_fungorum_MAG_01__testmultiplegenomes.RAST.CDS.1555.
- L-Cysteine + O-Succinyl-L-homoserine ⇌ H+ + Succinate + L-Cystathionine in the cytosol. O Succinyl L homoserine succinate lyase adding cysteine (EC 2.5.1.48, 4.2.99.9), encoded by Paraburkholderia_fungorum_MAG_01__testmultiplegenomes.RAST.CDS.160 or Paraburkholderia_fungorum_MAG_01__testmultiplegenomes.RAST.CDS.1930.
- Acetyl-CoA + L-Homoserine → CoA + O Acetyl L homoserine in the cytosol. Acetyl CoA L homoserine O acetyltransferase (EC 2.3.1.31), encoded by Paraburkholderia_fungorum_MAG_01__testmultiplegenomes.RAST.CDS.259.
- Hydrogen sulfide + O Acetyl L homoserine → L-Homocysteine + Acetate in the cytosol. O acetyl L homoserine hydrogen sulfide S 3 amino 3 carboxypropyltransferase (EC 2.5.1.49, 4.2.99.10), encoded by Paraburkholderia_fungorum_MAG_01__testmultiplegenomes.RAST.CDS.160 or Paraburkholderia_fungorum_MAG_01__testmultiplegenomes.RAST.CDS.1930.
- Putrescine + S-Adenosylmethioninamine → H+ + 5-Methylthioadenosine + Spermidine in the cytosol. S adenosylmethioninamine putrescine 3 aminopropyltransferase (EC 2.5.1.16), encoded by Paraburkholderia_fungorum_MAG_01__testmultiplegenomes.RAST.CDS.2050.
- Hydrogen sulfide + O-Succinyl-L-homoserine → L-Homocysteine + Succinate in the cytosol. O4 succinyl L homoserine hydrogen sulfide S 3 amino 3 carboxypropyltransferase (EC 2.5.1.-, 2.5.1.48), encoded by Paraburkholderia_fungorum_MAG_01__testmultiplegenomes.RAST.CDS.1930 or Paraburkholderia_fungorum_MAG_01__testmultiplegenomes.RAST.CDS.160.

Genes: Paraburkholderia_fungorum_MAG_01__testmultiplegenomes.RAST.CDS.240, Paraburkholderia_fungorum_MAG_01__testmultiplegenomes.RAST.CDS.1448, Paraburkholderia_fungorum_MAG_01__testmultiplegenomes.RAST.CDS.179, Paraburkholderia_fungorum_MAG_01__testmultiplegenomes.RAST.CDS.1555, Paraburkholderia_fungorum_MAG_01__testmultiplegenomes.RAST.CDS.1217, Paraburkholderia_fungorum_MAG_01__testmultiplegenomes.RAST.CDS.2437, Paraburkholderia_fungorum_MAG_01__testmultiplegenomes.RAST.CDS.2436, Paraburkholderia_fungorum_MAG_01__testmultiplegenomes.RAST.CDS.160, Paraburkholderia_fungorum_MAG_01__testmultiplegenomes.RAST.CDS.1930, Paraburkholderia_fungorum_MAG_01__testmultiplegenomes.RAST.CDS.259, Paraburkholderia_fungorum_MAG_01__testmultiplegenomes.RAST.CDS.2050, Paraburkholderia_fungorum_MAG_01__testmultiplegenomes.RAST.CDS.580

Subsystem: Cysteine and methionine metabolism